Cytoskeleton in muscle cells - Mustela nigripes (black-footed ferret)
KEGG pathway mnp04820
Organism: Mustela nigripes (black-footed ferret) (Eukaryotes > Animals > Mammals > Carnivora)
Projected from a reference pathway through KEGG orthologs, so not all of it need apply to this organism.
Class: Cellular Processes > Cell motility

Genes:
AMPD1 (132000664): AMP deaminase 1 isoform X1 [K01490; EC 3.5.4.6]
AMPD2 (132001263): AMP deaminase 2 isoform X1 [K01490; EC 3.5.4.6]
AMPD3 (132023109): AMP deaminase 3 isoform X1 [K01490; EC 3.5.4.6]
ATP1A1 (132001352): sodium/potassium-transporting ATPase subunit alpha-1 isoform X1 [K01539; EC 7.2.2.13]
ATP1A3 (132005001): sodium/potassium-transporting ATPase subunit alpha-3 isoform X1 [K01539; EC 7.2.2.13]
ATP1A2 (132025789): sodium/potassium-transporting ATPase subunit alpha-2 [K01539; EC 7.2.2.13]
ATP1A4 (132025790): sodium/potassium-transporting ATPase subunit alpha-4 [K01539; EC 7.2.2.13]
ATP1B2 (132003427): sodium/potassium-transporting ATPase subunit beta-2 isoform X1 [K01540]
ATP1B4 (132007387): protein ATP1B4 isoform X1 [K01540]
ATP1B3 (132012176): sodium/potassium-transporting ATPase subunit beta-3 [K01540]
ATP1B1 (132025324): sodium/potassium-transporting ATPase subunit beta-1 [K01540]
ENO1 (132000922): alpha-enolase [K01689; EC 4.2.1.11]
ENO3 (132003850): beta-enolase isoform X1 [K01689; EC 4.2.1.11]
ENO2 (132019906): gamma-enolase [K01689; EC 4.2.1.11]
FMN2 (132025364): formin-2 isoform X1 [K02184]
DAAM1 (131999994): disheveled-associated activator of morphogenesis 1 isoform X1 [K04512]
DAAM2 (132018081): disheveled-associated activator of morphogenesis 2 isoform X1 [K04512]
COMP (132009762): cartilage oligomeric matrix protein isoform X1 [K04659]
THBS2 (132018467): thrombospondin-2 [K04659]
THBS3 (132025902): thrombospondin-3 isoform X1 [K04659]
THBS4 (132028767): thrombospondin-4 [K04659]
DCN (132019369): decorin [K04660]
LAMA2 (132018153): laminin subunit alpha-2 [K05637]
LAMA1 (132023488): laminin subunit alpha-1 [K05637]
ACTG1 (132003745): actin, cytoplasmic 2 [K05692]
ACTB (132026463): actin, cytoplasmic 1 [K05692]
VCL (132016526): vinculin isoform X1 [K05700]
FN1 (132013520): fibronectin isoform X1 [K05717]
ITGB1 (132020196): integrin beta-1 [K05719]
MYL1 (132012864): myosin light chain 1/3, skeletal muscle isoform [K05738]
DIAPH1 (132028607): protein diaphanous homolog 1 isoform X1 [K05740]
DIAPH2 (132007551): protein diaphanous homolog 2 [K05741]
DIAPH3 (132002527): protein diaphanous homolog 3 [K05745]
TNNC1 (132009808): troponin C, slow skeletal and cardiac muscles [K05865]
SPTAN1 (132024363): spectrin alpha chain, non-erythrocytic 1 isoform X1 [K06114]
SPTBN5 (131999660): spectrin beta chain, non-erythrocytic 5 [K06115]
SPTBN4 (132005458): spectrin beta chain, non-erythrocytic 4 isoform X1 [K06115]
SPTBN1 (132021549): spectrin beta chain, non-erythrocytic 1 isoform X1 [K06115]
COL1A1 (132003979): collagen alpha-1(I) chain [K06236]
COL1A2 (132015941): collagen alpha-2(I) chain [K06236]
COL4A2 (132002766): collagen alpha-2(IV) chain isoform X1 [K06237]
COL4A1 (132002767): collagen alpha-1(IV) chain [K06237]
COL4A6 (132007451): collagen alpha-6(IV) chain [K06237]
COL4A5 (132007483): collagen alpha-5(IV) chain [K06237]
COL4A4 (132013607): collagen alpha-4(IV) chain isoform X1 [K06237]
COL4A3 (132013610): collagen alpha-3(IV) chain isoform X1 [K06237]
132010492: LOW QUALITY PROTEIN: collagen alpha-4(VI) chain-like [K06238]
COL6A5 (132011781): collagen alpha-5(VI) chain [K06238]
COL6A6 (132011782): collagen alpha-6(VI) chain [K06238]
COL6A1 (132012489): collagen alpha-1(VI) chain [K06238]
COL6A2 (132012490): collagen alpha-2(VI) chain isoform X1 [K06238]
COL6A3 (132013678): collagen alpha-3(VI) chain [K06238]
AGRN (132001374): agrin [K06254]
HSPG2 (132001731): basement membrane-specific heparan sulfate proteoglycan core protein [K06255]
SDC1 (132021159): syndecan-1 [K06257]
DAG1 (132011323): dystroglycan 1 [K06265]
TLN2 (131999469): talin-2 isoform X1 [K06271]
TLN1 (132024612): talin-1 isoform X1 [K06271]
ZYX (132015612): zyxin [K06273]
ITGA2B (132003633): integrin alpha-IIb [K06476]
ITGA1 (132028298): integrin alpha-1 [K06480]
ITGA2 (132028299): integrin alpha-2 [K06481]
ITGA3 (132004044): integrin alpha-3 isoform X1 [K06482]
ITGA4 (132013879): integrin alpha-4 [K06483]
ITGA5 (132019757): integrin alpha-5 isoform X1 [K06484]
ITGA6 (132013834): integrin alpha-6 isoform X1 [K06485]
ITGAV (132013895): integrin alpha-V [K06487]
ITGB3 (132004398): integrin beta-3 [K06493]
ITGB4 (132003460): integrin beta-4 isoform X1 [K06525]
ITGA7 (132019766): integrin alpha-7 isoform X1 [K06583]
ITGA8 (132020145): integrin alpha-8 [K06584]
ITGA9 (132011667): integrin alpha-9 isoform X1 [K06585]
ITGA10 (132001411): LOW QUALITY PROTEIN: integrin alpha-10 [K06586]
ITGA11 (131999559): integrin alpha-11 [K06587]
ITGB5 (132011872): integrin beta-5 isoform X1 [K06588]
ITGB6 (132013780): integrin beta-6 isoform X1 [K06589]
ITGB7 (132019724): integrin beta-7 [K06590]
ITGB8 (132015891): integrin beta-8 isoform X1 [K06591]
VCAN (132028785): versican core protein [K06793]
FBN1 (131999734): fibrillin 1 [K06825]
NID2 (131999944): nidogen (entactin) [K06826]
NID1 (132016143): nidogen (entactin) [K06826]
DSG2 (132023550): desmoglein 2 [K07597]
DSC2 (132023548): desmocollin-2 isoform X1 [K07601]
VIM (132020132): vimentin [K07606]
DES (132013579): desmin [K07610]
LMNB2 (132010749): lamin-B2 [K07611]
LMNB1 (132028479): lamin-B1 [K07611]
BGN (132007675): biglycan [K08118]
COL9A2 (132000645): collagen alpha-2(IX) chain isoform X1 [K08131]
COL9A1 (132017222): LOW QUALITY PROTEIN: collagen alpha-1(IX) chain [K08131]
COL9A3 (132022096): collagen alpha-3(IX) chain [K08131]
ANK2 (132002386): ankyrin-2 isoform X1 [K09255]
ANK3 (132016239): ankyrin-3 isoform X1 [K09259]
TPM3 (132025942): tropomyosin alpha-3 chain isoform X1 [K09290]
CSRP3 (132010800): cysteine and glycine-rich protein 3 [K09377]
CSRP2 (132019399): cysteine and glycine-rich protein 2 [K09377]
CSRP1 (132025596): cysteine and glycine-rich protein 1 [K09377]
JUP (132003423): junction plakoglobin [K10056]
MYL2 (132023807): myosin regulatory light chain 2, ventricular/cardiac muscle isoform isoform X1 [K10351]
MYH10 (132004199): myosin-10 isoform X1 [K10352]
MYH14 (132005207): myosin-14 isoform X1 [K10352]
MYH9 (132019267): myosin-9 [K10352]
MYH11 (132026876): myosin-11 isoform X1 [K10352]
ACTA1 (132016138): actin, alpha skeletal muscle [K10354]
CAPZA1 (132001304): F-actin-capping protein subunit alpha-1 [K10364]
CAPZA2 (132015769): F-actin-capping protein subunit alpha-2 [K10364]
CAPZA3 (132020628): F-actin-capping protein subunit alpha-3 [K10364]
CAPZB (132001670): F-actin-capping protein subunit beta isoform X1 [K10365]
DMD (132007183): dystrophin [K10366]
TMOD2 (131999760): tropomodulin-2 [K10370]
TMOD3 (131999763): tropomodulin-3 [K10370]
TMOD4 (132000759): tropomodulin-4 isoform X1 [K10370]
TMOD1 (132024582): tropomodulin-1 [K10370]
TNNI1 (132026156): LOW QUALITY PROTEIN: troponin I, slow skeletal muscle [K10371]
TNNT1 (132005523): troponin T, slow skeletal muscle isoform X1 [K10372]
TPM1 (131999497): tropomyosin alpha-1 chain isoform X1 [K10373]
TPM2 (132024621): tropomyosin beta chain isoform X1 [K10374]
TPM4 (132011119): tropomyosin alpha-4 chain isoform X1 [K10375]
DSP (132017588): desmoplakin isoform X1 [K10381]
PLEC (132014376): plectin [K10388]
TRIM54 (132022255): LOW QUALITY PROTEIN: tripartite motif-containing protein 54 [K10653]
TRIM55 (132013129): tripartite motif-containing protein 55 isoform X1 [K10654]
TRIM63 (132001196): E3 ubiquitin-protein ligase TRIM63 [K10655; EC 2.3.2.27]
TNNC2 (132022772): troponin C, skeletal muscle [K12042]
TNNI3 (132005525): troponin I, cardiac muscle [K12044]
TNNT2 (132025593): troponin T, cardiac muscle [K12045]
TNNT3 (132016785): troponin T, fast skeletal muscle [K12046]
ACTC1 (131999608): actin, alpha cardiac muscle 1 [K12314]
ACTG2 (132021444): actin, gamma-enteric smooth muscle [K12315]
MYBPC1 (132020498): myosin-binding protein C, slow-type [K12557]
MYBPC2 (132006049): myosin-binding protein C, fast-type isoform X1 [K12558]
SGCD (132027808): delta-sarcoglycan [K12563]
SGCG (132002986): gamma-sarcoglycan [K12564]
SGCA (132003624): alpha-sarcoglycan [K12565]
SGCB (132006076): beta-sarcoglycan [K12566]
TTN (132014486): titin [K12567; EC 2.7.11.1]
EMD (132007737): emerin [K12569]
LMNA (132025871): lamin [K12641]
PKP2 (132019584): plakophilin 2 [K12642]
MYL3 (132011256): myosin light chain 3 isoform X1 [K12749]
MYL4 (132004391): myosin light chain 4 isoform X1 [K12750]
MYL5 (131998882): myosin light chain 5 [K12753]
MYL7 (132015131): myosin regulatory light chain 2, atrial isoform [K12754]
MYL9 (132021891): myosin regulatory light polypeptide 9 [K12755]
MYL11 (132026721): myosin regulatory light chain 11 isoform X1 [K12758]
ELN (132026630): elastin [K14211]
FHL1 (132006874): four and a half LIM domains protein 1 [K14365]
FHL2 (132021650): four and a half LIM domains protein 2 [K14380]
SDC2 (132014186): syndecan-2 [K16336]
SDC3 (132001949): syndecan 3 [K16337]
SDC4 (132021966): syndecan 4 [K16338]
THBS1 (131999619): thrombospondin-1 [K16857]
FBLN2 (132011594): fibulin-2 isoform X1 [K17307]
FBLN1 (132019121): fibulin-1 isoform X1 [K17307]
OBSCN (132027671): LOW QUALITY PROTEIN: obscurin [K17531; EC 2.7.11.1]
131999406: myosin-6-like [K17751]
MYH7 (131999804): myosin-7 [K17751]
NEB (132013743): nebulin [K18267]
SYNE1 (132018401): nesprin-1 isoform X1 [K19326]
SYNE2 (132000022): nesprin-2 isoform X1 [K19346]
SUN2 (132019219): SUN domain-containing protein 2 [K19347]
SUN1 (132026410): SUN domain-containing protein 1 [K19347]
LBR (132025525): delta(14)-sterol reductase LBR [K19532; EC 1.3.1.70]
COL3A1 (132013377): collagen type III alpha [K19720]
COL24A1 (132002080): collagen type V/XI/XXIV/XXVII, alpha [K19721]
COL11A1 (132002263): collagen type V/XI/XXIV/XXVII, alpha [K19721]
COL5A3 (132010954): collagen type V/XI/XXIV/XXVII, alpha [K19721]
COL5A2 (132013378): collagen type V/XI/XXIV/XXVII, alpha [K19721]
COL11A2 (132017867): collagen type V/XI/XXIV/XXVII, alpha [K19721]
COL5A1 (132024266): collagen type V/XI/XXIV/XXVII, alpha [K19721]
COL27A1 (132024482): collagen type V/XI/XXIV/XXVII, alpha [K19721]
PDLIM5 (132001458): PDZ and LIM domain protein 5/6/7 [K19867]
LDB3 (132016564): PDZ and LIM domain protein 5/6/7 [K19867]
PDLIM7 (132028477): PDZ and LIM domain protein 5/6/7 [K19867]
MYOT (132028544): myotilin [K19875]
TCAP (132003920): telethonin [K19879]
ACTN3 (132005494): alpha-actinin-3 [K21073]
ACTN2 (132016198): alpha-actinin-2 isoform X1 [K21073]
ANKRD1 (132015323): ankyrin repeat domain-containing protein 1 [K21433]
ANKRD23 (132022379): ankyrin repeat domain-containing protein 23 [K21438]
SYNE3 (132000234): nesprin-3 [K21761]
MYPN (132015220): myopalladin [K22028]
LMOD3 (132009844): leiomodin-3 [K22030]
LMOD2 (132014950): leiomodin-2 [K22030]
LMOD1 (132025603): leiomodin-1 [K22030]
SSPN (132019553): sarcospan [K22194]
FBN3 (132010890): fibrillin 2/3 [K23342]
FBN2 (132028483): fibrillin 2/3 [K23342]
131999035: PDZ and LIM domain protein 1/2/3/4 [K23353]
PDLIM3 (132006362): PDZ and LIM domain protein 1/2/3/4 [K23353]
PDLIM1 (132016645): PDZ and LIM domain protein 1/2/3/4 [K23353]
PDLIM4 (132028494): PDZ and LIM domain protein 1/2/3/4 [K23353]
SPTBN2 (132018047): spectrin beta chain, non-erythrocytic 2 isoform X1 [K23932]
FMNL1 (132004395): formin-like protein 1 isoform X1 [K23957]
FMNL2 (132013750): LOW QUALITY PROTEIN: formin-like protein 2 [K23957]
FMNL3 (132019652): formin-like protein 3 isoform X1 [K23957]
INF2 (132000308): inverted formin-2 isoform X1 [K23958]
SNTA1 (132021839): alpha-syntrophin [K24063]
SNTB2 (132005642): beta-syntrophin [K24064]
SNTB1 (132014265): beta-syntrophin [K24064]
SYNPO2 (132002731): synaptopodin-2 [K24066]
132003263: myosin-2-like [K24220]
132003740: myosin-4 isoform X1 [K24220]
132004043: myosin-3 [K24220]
132004202: myosin-13 isoform X1 [K24220]
MYH15 (132010213): LOW QUALITY PROTEIN: myosin-15 [K24220]
MYH7B (132021860): myosin-7B isoform X1 [K24220]
FHL3 (132002247): four and a half LIM domains protein 3 [K24414]
NRAP (132016788): nebulin-related-anchoring protein [K24421]
MYBPHL (132000618): myosin-binding protein H [K24494]
MYBPH (132025625): myosin-binding protein H [K24494]
MYOM3 (132001784): myomesin [K24495]
MYOM2 (132006576): myomesin [K24495]
MYOM1 (132023503): myomesin [K24495]
NEBL (132020113): nebulette isoform X1 [K25865]
MYOZ2 (132014356): myozenin-2 [K26050]
MYOZ1 (132015249): myozenin-1 [K26050]
MYOZ3 (132027788): myozenin-3 [K26050]
DTNA (132023561): dystrobrevin alpha [K26998]
SGCE (132015937): epsilon-sarcoglycan [K27061]
SGCZ (132006611): zeta-sarcoglycan [K27062]
XIRP1 (132010453): xin actin-binding repeat-containing protein [K27381]
XIRP2 (132012985): xin actin-binding repeat-containing protein [K27381]
CKM (132006198): creatine kinase M-type [K27382; EC 2.7.3.2]
FLNC (132015726): filamin-C isoform X1 [K27393]
TMEM43 (132011592): transmembrane protein 43 [K27488]
